UMP biosynthesis via de novo pathway in Rhodospira trueperi

Class: Pyrimidine metabolism. Proteins placed by automatic annotation (unreviewed entries).

Sub-pathway: (S)-dihydroorotate from bicarbonate
Step 1 of 3: carbamoyl-phosphate synthase (glutamine-hydrolyzing) (EC 6.3.5.5); glutaminase (EC 3.5.1.2). Genes: carA (SAMN05421720_1276, A0A1G7HZ19)
  hydrogencarbonate + L-glutamine + 2 ATP + H2O = carbamoyl phosphate + L-glutamate + 2 ADP + phosphate + 2 H(+) [RHEA:18633]
  L-glutamine + H2O = L-glutamate + NH4(+) [RHEA:15889]
Step 1 of 3: carbamoyl-phosphate synthase (glutamine-hydrolyzing) (EC 6.3.5.5); carbamoyl-phosphate synthase (ammonia) (EC 6.3.4.16). Genes: carB (SAMN05421720_101281, A0A1G6WV86)
  hydrogencarbonate + L-glutamine + 2 ATP + H2O = carbamoyl phosphate + L-glutamate + 2 ADP + phosphate + 2 H(+) [RHEA:18633]
  hydrogencarbonate + NH4(+) + 2 ATP = carbamoyl phosphate + 2 ADP + phosphate + 2 H(+) [RHEA:18029]
Step 2 of 3: aspartate carbamoyltransferase (EC 2.1.3.2). Genes: pyrB (SAMN05421720_10937, A0A1G7EEG1)
  carbamoyl phosphate + L-aspartate = N-carbamoyl-L-aspartate + phosphate + H(+) [RHEA:20013]

Sub-pathway: orotate from (S)-dihydroorotate (quinone route)
Step 1 of 1: dihydroorotate dehydrogenase (quinone) (EC 1.3.5.2). Genes: SAMN05421720_106164 (A0A1G7CR86)
  (S)-dihydroorotate + a quinone = orotate + a quinol [RHEA:30187]

Sub-pathway: UMP from orotate
Step 1 of 2: orotate phosphoribosyltransferase (EC 2.4.2.10). Genes: pyrE (SAMN05421720_11346, A0A1G7G1Z9)
  orotidine 5'-phosphate + diphosphate = orotate + 5-phospho-alpha-D-ribose 1-diphosphate [RHEA:10380]
Step 2 of 2: orotidine-5'-phosphate decarboxylase (EC 4.1.1.23). Genes: pyrF (SAMN05421720_110108, A0A1G7F4D7)
  orotidine 5'-phosphate + H(+) = UMP + CO2 [RHEA:11596]

Not placed at a step:
Other members. Genes: SAMN05421720_10485 (A0A1G7ATG9)
